A KEGG organism pathway
Organism: Streptomyces hygroscopicus subsp. jinggangensis TL01 (Prokaryotes > Bacteria > Actinomycetota > Streptomyces)
Genes are placed on KEGG's reference pathway by orthology. The organism may not use every step.

Reaction sequence 1 (genes listed for only part of it):
1) L-Aspartate => 4-Phospho-L-aspartate. ATP + L-Aspartate <=> ADP + 4-Phospho-L-aspartate (R00480, EC 2.7.2.4). Catalysed by aspartate kinase: SHJGH_5173.
2) 4-Phospho-L-aspartate => L-Aspartate 4-semialdehyde. L-Aspartate 4-semialdehyde + Orthophosphate + NADP+ <=> 4-Phospho-L-aspartate + NADPH + H+ (R02291, EC 1.2.1.11). Catalysed by aspartate-semialdehyde dehydrogenase: SHJGH_3907, SHJGH_5174.
3) L-Aspartate 4-semialdehyde <=> L-Homoserine. L-Homoserine + NAD+ <=> L-Aspartate 4-semialdehyde + NADH + H+ (R01773, EC 1.1.1.3). Catalysed by homoserine dehydrogenase: SHJGH_6196. Alternatively: L-Homoserine + NADP+ <=> L-Aspartate 4-semialdehyde + NADPH + H+ (R01775, EC 1.1.1.3). Catalysed by homoserine dehydrogenase: SHJGH_6196.
4) L-Homoserine <=> O-Succinyl-L-homoserine. Succinyl-CoA + L-Homoserine <=> CoA + O-Succinyl-L-homoserine (R01777, EC 2.3.1.46). Catalysed by homoserine O-acetyltransferase/O-succinyltransferase: SHJGH_1174.
5) O-Succinyl-L-homoserine => L-Cystathionine. O-Succinyl-L-homoserine + L-Cysteine <=> L-Cystathionine + Succinate (R03260, EC 2.5.1.48). Catalysed by cystathionine gamma-synthase: SHJGH_5825.
6) From the product of step 3: L-Homoserine => O-Phospho-L-homoserine. ATP + L-Homoserine <=> ADP + O-Phospho-L-homoserine (R01771, EC 2.7.1.39). Catalysed by homoserine kinase: SHJGH_6198.
7) O-Phospho-L-homoserine => L-Cystathionine. Reaction R13363. No gene is listed for this step.
8) L-Cystathionine => L-Homocysteine. L-Cystathionine + H2O <=> L-Homocysteine + Ammonia + Pyruvate (R01286, EC 4.4.1.13). Catalysed by cysteine-S-conjugate beta-lyase: SHJGH_8144.
9) L-Homocysteine => L-Methionine. 5-Methyltetrahydrofolate + L-Homocysteine <=> Tetrahydrofolate + L-Methionine (R00946, EC 2.1.1.13). Catalysed by 5-methyltetrahydrofolate--homocysteine methyltransferase: SHJGH_2860.

Reaction sequence 2:
1) L-Methionine => S-Adenosyl-L-methionine. Orthophosphate + Diphosphate + S-Adenosyl-L-methionine <=> ATP + L-Methionine + H2O (R00177, EC 2.5.1.6). Catalysed by S-adenosylmethionine synthetase: SHJGH_2665.
2) S-Adenosyl-L-methionine => S-Adenosyl-L-homocysteine. S-Adenosyl-L-methionine + DNA cytosine <=> S-Adenosyl-L-homocysteine + 5-Methylcytosine in DNA (R04858, EC 2.1.1.37). Catalysed by DNA (cytosine-5)-methyltransferase 1: SHJGH_7728, SHJGH_p224.
3) S-Adenosyl-L-homocysteine => L-Homocysteine. S-Adenosyl-L-homocysteine + H2O <=> Adenosine + L-Homocysteine (R00192, EC 3.13.2.1). Catalysed by adenosylhomocysteinase: SHJGH_0706, SHJGH_0851, SHJGH_4251.
4) L-Serine + L-Homocysteine => L-Cystathionine. L-Serine + L-Homocysteine <=> L-Cystathionine + H2O (R01290, EC 4.2.1.22). Catalysed by cystathionine beta-synthase: SHJGH_4312.

Further reactions:
  S-Adenosylmethioninamine => 5'-Methylthioadenosine. S-Adenosylmethioninamine + Putrescine <=> 5'-Methylthioadenosine + Spermidine (R01920, EC 2.5.1.16). Catalysed by spermidine synthase: SHJGH_5145.
  5'-Methylthioadenosine => 5-Methylthio-D-ribose. 5'-Methylthioadenosine + H2O <=> Adenine + 5-Methylthio-D-ribose (R01401, EC 3.2.2.9). Catalysed by adenosylhomocysteine nucleosidase: SHJGH_5409.
  5'-Methylthioadenosine => S-Methyl-5-thio-D-ribose 1-phosphate. 5'-Methylthioadenosine + Orthophosphate <=> Adenine + S-Methyl-5-thio-D-ribose 1-phosphate (R01402, EC 2.4.2.28). Catalysed by 5'-methylthioadenosine phosphorylase: SHJGH_4420; purine-nucleoside/S-methyl-5'-thioadenosine phosphorylase / adenosine deaminase: SHJGH_3326.
  S-Methyl-5-thio-D-ribose 1-phosphate <=> S-Methyl-5-thio-D-ribulose 1-phosphate (R04420, EC 5.3.1.23). Catalysed by methylthioribose-1-phosphate isomerase: SHJGH_4242.
  S-Adenosyl-L-homocysteine => S-Ribosyl-L-homocysteine. S-Adenosyl-L-homocysteine + H2O <=> S-Ribosyl-L-homocysteine + Adenine (R00194, EC 3.2.2.9). Catalysed by adenosylhomocysteine nucleosidase: SHJGH_5409.
  L-Cystathionine <=> L-Cysteine. L-Cystathionine + H2O <=> L-Cysteine + Ammonia + 2-Oxobutanoate (R01001, EC 4.4.1.1). Catalysed by cystathionine gamma-lyase: SHJGH_4913.
  O-Acetyl-L-serine + Hydrogen sulfide => L-Cysteine. O-Acetyl-L-serine + Hydrogen sulfide <=> L-Cysteine + Acetate (R00897, EC 2.5.1.47). Catalysed by cysteine synthase: SHJGH_2261.
  L-Methionine => Methanethiol. L-Methionine + H2O <=> Methanethiol + Ammonia + 2-Oxobutanoate (R00654, EC 4.4.1.11). Catalysed by methionine-gamma-lyase: SHJGH_2471.
  Methanethiol => L-Methionine. O-Acetyl-L-homoserine + Methanethiol <=> L-Methionine + Acetate (R00651, EC 2.5.1.49). Catalysed by O-acetylhomoserine (thiol)-lyase: SHJGH_1175, SHJGH_1178.
  L-Homocysteine => L-Methionine. S-Methyl-L-methionine + L-Homocysteine <=> 2 L-Methionine (R11063, EC 2.1.1.10). Catalysed by homocysteine S-methyltransferase: SHJGH_6968.
  L-Homoserine => O-Acetyl-L-homoserine. Acetyl-CoA + L-Homoserine <=> CoA + O-Acetyl-L-homoserine (R01776, EC 2.3.1.31). Catalysed by homoserine O-acetyltransferase/O-succinyltransferase: SHJGH_1174.
  O-Acetyl-L-homoserine => L-Homocysteine. O-Acetyl-L-homoserine + Hydrogen sulfide <=> L-Homocysteine + Acetate (R01287, EC 2.5.1.49). Catalysed by O-acetylhomoserine (thiol)-lyase: SHJGH_1175, SHJGH_1178.
  O-Acetyl-L-homoserine => L-Homocysteine. O-Acetyl-L-homoserine + Thiosulfate + Thioredoxin + H+ <=> L-Homocysteine + Sulfite + Thioredoxin disulfide + Acetate (R02026). Catalysed by cystathionine gamma-synthase: SHJGH_5825; O-acetylhomoserine (thiol)-lyase: SHJGH_1175, SHJGH_1178.
  O-Acetyl-L-homoserine => L-Cystathionine. O-Acetyl-L-homoserine + L-Cysteine <=> L-Cystathionine + Acetate (R03217, EC 2.5.1.48). Catalysed by cystathionine gamma-synthase: SHJGH_5825.
  O-Succinyl-L-homoserine => 2-Oxobutanoate. O-Succinyl-L-homoserine + H2O <=> 2-Oxobutanoate + Succinate + Ammonia (R00999, EC 2.5.1.48). Catalysed by cystathionine gamma-synthase: SHJGH_5825.
  2-Oxobutanoate <=> (S)-2-Aminobutanoate. (S)-2-Aminobutanoate + 2-Oxoglutarate <=> 2-Oxobutanoate + L-Glutamate (R10991, EC 2.6.1.42). Catalysed by branched-chain amino acid aminotransferase: SHJGH_2731, SHJGH_6385.
  (S)-2-Aminobutanoate => gamma-L-Glutamyl-L-2-aminobutyrate. ATP + L-Glutamate + (S)-2-Aminobutanoate <=> ADP + Orthophosphate + gamma-L-Glutamyl-L-2-aminobutyrate (R10993, EC 6.3.2.2). Catalysed by glutamate---cysteine ligase: SHJGH_0828, SHJGH_7657.
  O-Succinyl-L-homoserine => L-Homocysteine. O-Succinyl-L-homoserine + Hydrogen sulfide <=> L-Homocysteine + Succinate (R01288, EC 2.5.1.48). Catalysed by cystathionine gamma-synthase: SHJGH_5825.
  L-Cysteine <=> Pyruvate. L-Cysteine + H2O <=> Hydrogen sulfide + Pyruvate + Ammonia (R00782, EC 4.4.1.1, 4.4.1.13, 4.4.1.28). Catalysed by cystathionine gamma-lyase: SHJGH_4913; cysteine-S-conjugate beta-lyase: SHJGH_8144; L-cysteine desulfidase: SHJGH_2261.
  3-Sulfino-L-alanine => 3-Sulfinylpyruvate. 3-Sulfino-L-alanine + 2-Oxoglutarate <=> 3-Sulfinylpyruvate + L-Glutamate (R02619, EC 2.6.1.1). Catalysed by aspartate aminotransferase: SHJGH_0418, SHJGH_5535.
  Mercaptopyruvate => 3-Mercaptolactate. 3-Mercaptolactate + NAD+ <=> Mercaptopyruvate + NADH + H+ (R03104, EC 1.1.1.27). Catalysed by L-lactate dehydrogenase: SHJGH_p259.
  Mercaptopyruvate => Pyruvate. Mercaptopyruvate + Thioredoxin <=> Hydrogen sulfide + Pyruvate + Thioredoxin disulfide (R03105, EC 2.8.1.2). Catalysed by thiosulfate/3-mercaptopyruvate sulfurtransferase: SHJGH_4672, SHJGH_6713.
  L-Cysteine <=> Mercaptopyruvate. L-Cysteine + 2-Oxoglutarate <=> Mercaptopyruvate + Glutamate (R00896, EC 2.6.1.1). Catalysed by aspartate aminotransferase: SHJGH_0418, SHJGH_5535.
  L-Cysteate <=> 3-Sulfopyruvate. L-Cysteate + 2-Oxoglutarate <=> 3-Sulfopyruvate + L-Glutamate (R02433, EC 2.6.1.1). Catalysed by aspartate aminotransferase: SHJGH_0418, SHJGH_5535.
  L-Cysteate => HSO3- + Pyruvate. L-Cysteate + H2O <=> Pyruvate + HSO3- + Ammonia (R07634, EC 4.4.1.25). Catalysed by L-cysteate sulfo-lyase: SHJGH_7782.
  L-Cystine => Thiocysteine. L-Cystine + H2O <=> Pyruvate + Ammonia + Thiocysteine (R02408, EC 4.4.1.1, 4.4.1.13). Catalysed by cystathionine gamma-lyase: SHJGH_4913; cysteine-S-conjugate beta-lyase: SHJGH_8144.
  L-Serine => Dehydroalanine. L-Serine <=> Dehydroalanine + H2O (R00590, EC 4.3.1.17). Catalysed by L-serine dehydratase: SHJGH_6318.
  O-Phospho-L-serine <=> 3-Phosphonooxypyruvate. O-Phospho-L-serine + 2-Oxoglutarate <=> 3-Phosphonooxypyruvate + L-Glutamate (R04173, EC 2.6.1.52). Catalysed by phosphoserine aminotransferase: SHJGH_4536.
  3-Phosphonooxypyruvate <=> 3-Phospho-D-glycerate. 3-Phospho-D-glycerate + NAD+ <=> 3-Phosphonooxypyruvate + NADH + H+ (R01513, EC 1.1.1.95). Catalysed by D-3-phosphoglycerate dehydrogenase / 2-oxoglutarate reductase: SHJGH_6372.
  O-Phospho-L-serine => L-Cysteine. O-Phospho-L-serine + Hydrogen sulfide <=> L-Cysteine + Orthophosphate (R07274, EC 2.5.1.47). Catalysed by cysteine synthase: SHJGH_2261.
  O-Phospho-L-serine => S-Sulfo-L-cysteine. O-Phospho-L-serine + Thiosulfate <=> S-Sulfo-L-cysteine + Orthophosphate (R12092, EC 2.8.5.1). Catalysed by S-sulfo-L-cysteine synthase (3-phospho-L-serine-dependent): SHJGH_8142.
  (2R)-3-Sulfolactate <=> 3-Sulfopyruvate. (2R)-3-Sulfolactate + NAD+ <=> 3-Sulfopyruvate + NADH + H+ (R07136, EC 1.1.1.37). Catalysed by malate dehydrogenase: SHJGH_5712.
  D-Cysteate + H2O <=> Pyruvate + HSO3- + Ammonia (R13759). Catalysed by L-cysteate sulfo-lyase: SHJGH_7782.

Name of this pathway: Cysteine and methionine metabolism - Streptomyces hygroscopicus subsp. jinggangensis TL01
KEGG pathway sho00270
Class: Metabolism > Amino acid metabolism

Modules complete in this genome:
  Methionine degradation (M00035)
  Cysteine biosynthesis, homocysteine + serine => cysteine (M00338)
  Methionine biosynthesis, aspartate => homoserine => methionine (M00017)
